oxygenic photosynthesis

Organism: Mimulus guttatus
Source: MguttatusCyc enzyme list, placed on PMN pathways by enzyme name (computationally predicted pathway/genome database)

Identifier: PHOTOALL-PWY
Synonyms: C3 photosynthesis
Pathway class: Photosynthesis
Sub-pathways: Calvin-Benson-Bassham cycle; photosynthesis light reactions
Linked pathways: CO2 -> CO2 input
Expected taxonomic range: Glaucocystophyceae; Haptophyceae; Rhizaria; stramenopiles; Cryptophyta; Euglenozoa; Rhodophyta; Cyanobacteriota; Viridiplantae

Summary (from the reference record of this pathway):
Photosynthesis is a process in which energy from sunlight is harvested and used to fix CO2 into carbohydrates. Photosynthesis occurrs in bacteria, algae, phytoplankton and higher plants. During photosynthesis the solar energy is trapped by light-harvesting complexes, and used to split a donor molecule, generating high potential electrons that are channeled to NADP+, forming NADPH, which can be used to reduce CO2.

In oxygenic photosynthesis the donor molecule is water, resulting in the release of molecular dioxygen. Some bacteria perform anoxygenic photosynthesis, in which different donor molecules are used for production of high potential electrons. An example are phototrophic sufur bacteria, which use sulfide, releasing molecular sulfur as a by-product.

Photosynthesis is divided into two general subprocesses: the "light reactions" and the "dark reactions". The light reactions comprise the trapping of sunlight, the production of NADPH and ATP, and the release of molecular dioxygen (see photosynthesis light reactions).

The dark reactions, better known as the Calvin-Benson-Bassham cycle, comprise of the use of NADPH and ATP to fix CO2 and produce carbohydrates.

Steps:
[photosynthesis light reactions]
1. hν [cytosol] + 2 plastoquinone + 4 H+ [out] + 2 H2O [in] => 2 plastoquinol + 4 H+ [in] + dioxygen [in] (EC 1.10.3.9; PSII-RXN)
   enzyme: photosystem II, encoded by Migut.L01545, Migut.D01421, Migut.D01420, Migut.D01364, Migut.K00153, Migut.B00927, Migut.B01001, Migut.I00286, Migut.I00291, Migut.K01174, Migut.I00283, Migut.I00289, Migut.A00273, Migut.M01815, Migut.J01197, Migut.N02987, Migut.J00948, Migut.N02087, Migut.G00624, Migut.G01104, Migut.C00552, Migut.C00550, Migut.I00293, Migut.N02998, Migut.N03240, Migut.D01407, Migut.D01346, Migut.D01947, Migut.F01523
2. a plastoquinol + 2 oxidized plastocyanin [in] + 2 H+ [out] => a plastoquinone + 4 H+ [in] + 2 reduced plastocyanin [in] (EC 7.1.1.6; PLASTOQUINOL--PLASTOCYANIN-REDUCTASE-RXN)
   enzyme: plastoquinol-plastocyanin reductase, encoded by Migut.D01366, Migut.K00751, Migut.I00427, Migut.K00929, Migut.M00361, Migut.D01432
3. hν [cytosol] + a reduced plastocyanin [in] + an oxidized ferredoxin [iron-sulfur] cluster [out] => an oxidized plastocyanin [in] + a reduced ferredoxin [iron-sulfur] cluster [out] (EC 1.97.1.12; RXN-15479)
   enzyme: photosystem I, encoded by Migut.D01349, Migut.D01422, Migut.D00776, Migut.D01423, Migut.B01923, Migut.E00895, Migut.M01583, Migut.M01951, Migut.M01877, Migut.M00139, Migut.J01361, Migut.J01360, Migut.G00582, Migut.G01126, Migut.G00876, Migut.G00060, Migut.H00702, Migut.H01169, Migut.D01350, Migut.D02409, Migut.D01424, Migut.D01253, Migut.F01585
4. NADP+ [out] + H+ [out] + 2 reduced ferredoxin [iron-sulfur] cluster [out] <=> 2 oxidized ferredoxin [iron-sulfur] cluster [out] + NADPH [out] (EC 1.18.1.2; 1.18.1.2-RXN)
   enzyme: ferredoxin-NADP+ reductase, encoded by Migut.M01895, Migut.H01330, Migut.H02168
[Calvin-Benson-Bassham cycle]
5. glycerone phosphate + D-glyceraldehyde 3-phosphate <=> β-D-fructofuranose 1,6-bisphosphate (EC 4.1.2.13; F16ALDOLASE-RXN)
   enzyme: fructose-bisphosphate aldolase, encoded by Migut.L01014, Migut.L01757, Migut.B00177, Migut.E00387, Migut.M01618, Migut.H02479
   follows step 13
6. β-D-fructofuranose 1,6-bisphosphate + H2O => β-D-fructofuranose 6-phosphate + phosphate (EC 3.1.3.11; F16BDEPHOS-RXN; location: periplasm (sensu Gram-negative Bacteria), cytosol)
   enzyme: fructose-1,6-bisphosphatase, encoded by Migut.C01001, Migut.B01063, Migut.J00244, Migut.N01099, Migut.J00245
7. β-D-fructofuranose 6-phosphate + D-glyceraldehyde 3-phosphate <=> D-erythrose 4-phosphate + D-xylulose 5-phosphate (EC 2.2.1.1; 2TRANSKETO-RXN)
   enzyme: transketolase, encoded by Migut.B01620, Migut.F01973
8. D-xylulose 5-phosphate <=> D-ribulose 5-phosphate (EC 5.1.3.1; RIBULP3EPIM-RXN)
   enzyme: ribulose-phosphate 3-epimerase, encoded by Migut.K01454, Migut.I00206
   follows step 16
9. D-ribulose 5-phosphate + ATP => H+ + D-ribulose-1,5-bisphosphate + ADP (EC 2.7.1.19; PHOSPHORIBULOKINASE-RXN)
   enzyme: phosphoribulokinase, encoded by Migut.E01330
   follows step 17
10. D-ribulose-1,5-bisphosphate + CO2 + H2O => 2 3-phospho-D-glycerate + 2 H+ (EC 4.1.1.39; RIBULOSE-BISPHOSPHATE-CARBOXYLASE-RXN)
   enzyme: ribulose bisphosphate carboxylase, encoded by Migut.D01359, Migut.D01471, Migut.I00348, Migut.J01492, Migut.H00214, Migut.D01473, Migut.D01358
11. 3-phospho-D-glycerate + ATP <=> 3-phospho-D-glyceroyl phosphate + ADP (EC 2.7.2.3; PHOSGLYPHOS-RXN)
   enzyme: phosphoglycerate kinase, encoded by Migut.J00502, Migut.H01669, Migut.H01668
12. 3-phospho-D-glyceroyl phosphate + NADPH + H+ => D-glyceraldehyde 3-phosphate + phosphate + NADP+ (EC 1.2.1.13; 1.2.1.13-RXN)
   enzyme: glyceraldehyde-3-phosphate dehydrogenase, encoded by Migut.C00371, Migut.K01438, Migut.I00488, Migut.K00690, Migut.E00836, Migut.E00683, Migut.M01518, Migut.E00237, Migut.H00064, Migut.H01664, Migut.C00372
13. D-glyceraldehyde 3-phosphate <=> glycerone phosphate (EC 5.3.1.1; TRIOSEPISOMERIZATION-RXN)
   enzyme: triose-phosphate isomerase, encoded by Migut.B00166, Migut.N00912, Migut.F00786
14. D-sedoheptulose 1,7-bisphosphate <=> glycerone phosphate + D-erythrose 4-phosphate (EC 4.1.2.13; SEDOBISALDOL-RXN)
   no enzyme is linked to this step in the database
15. H2O + D-sedoheptulose 1,7-bisphosphate => D-sedoheptulose 7-phosphate + phosphate (EC 3.1.3.37; SEDOHEPTULOSE-BISPHOSPHATASE-RXN)
   enzyme: sedoheptulose bisphosphatase, encoded by Migut.B01063, Migut.F01436
16. D-sedoheptulose 7-phosphate + D-glyceraldehyde 3-phosphate <=> D-ribose 5-phosphate + D-xylulose 5-phosphate (EC 2.2.1.1; 1TRANSKETO-RXN)
   enzyme: transketolase, encoded by Migut.B01620, Migut.F01973
17. D-ribose 5-phosphate <=> D-ribulose 5-phosphate (EC 5.3.1.6; RIB5PISOM-RXN)
   enzyme: ribose-5-phosphate isomerase, encoded by Migut.L00759, Migut.E00408, Migut.M01940, Migut.N03150, Migut.N00303

Genes (107): Migut.L01545, Migut.D01421, Migut.D01420, Migut.D01364, Migut.K00153, Migut.B00927, Migut.B01001, Migut.I00286, Migut.I00291, Migut.K01174, Migut.I00283, Migut.I00289, Migut.A00273, Migut.M01815, Migut.J01197, Migut.N02987, Migut.J00948, Migut.N02087, Migut.G00624, Migut.G01104, Migut.C00552, Migut.C00550, Migut.I00293, Migut.N02998, Migut.N03240, Migut.D01407, Migut.D01346, Migut.D01947, Migut.F01523, Migut.D01366, Migut.K00751, Migut.I00427, Migut.K00929, Migut.M00361, Migut.D01432, Migut.D01349, Migut.D01422, Migut.D00776, Migut.D01423, Migut.B01923, Migut.E00895, Migut.M01583, Migut.M01951, Migut.M01877, Migut.M00139, Migut.J01361, Migut.J01360, Migut.G00582, Migut.G01126, Migut.G00876, Migut.G00060, Migut.H00702, Migut.H01169, Migut.D01350, Migut.D02409, Migut.D01424, Migut.D01253, Migut.F01585, Migut.M01895, Migut.H01330, Migut.H02168, Migut.L01014, Migut.L01757, Migut.B00177, Migut.E00387, Migut.M01618, Migut.H02479, Migut.C01001, Migut.B01063, Migut.J00244, Migut.N01099, Migut.J00245, Migut.B01620, Migut.F01973, Migut.K01454, Migut.I00206, Migut.E01330, Migut.D01359, Migut.D01471, Migut.I00348, Migut.J01492, Migut.H00214, Migut.D01473, Migut.D01358, Migut.J00502, Migut.H01669, Migut.H01668, Migut.C00371, Migut.K01438, Migut.I00488, Migut.K00690, Migut.E00836, Migut.E00683, Migut.M01518, Migut.E00237, Migut.H00064, Migut.H01664, Migut.C00372, Migut.B00166, Migut.N00912, Migut.F00786, Migut.F01436, Migut.L00759, Migut.E00408, Migut.M01940, Migut.N03150, Migut.N00303
